Folate biosynthesis in Nitrobacter hamburgensis X14

Genome GCF_000013885.1 (Alphaproteobacteria); 6 of 9 orthologous groups present.

- FolE, GTP cyclohydrolase I (COG0302; EC 3.5.4.16): NHAM_RS08465 (WP_011510156.1, 234 aa)
  GTP + H2O = 7,8-dihydroneopterin 3'-triphosphate + formate + H(+)
- FolB, Dihydroneopterin aldolase (COG1539; EC 4.1.2.25): NHAM_RS13490 (WP_011511081.1, 121 aa)
  7,8-dihydroneopterin = 6-hydroxymethyl-7,8-dihydropterin + glycolaldehyde
- FolK, 7,8-dihydro-6-hydroxymethylpterin-pyrophosphokinase (COG0801; EC 2.7.6.3): NHAM_RS13495 (WP_011511082.1, 163 aa)
  6-hydroxymethyl-7,8-dihydropterin + ATP = (7,8-dihydropterin-6-yl)methyl diphosphate + AMP + H(+)
- FolP, Dihydropteroate synthase (COG0294; EC 2.5.1.15): NHAM_RS13485 (WP_041359003.1, 285 aa)
  (7,8-dihydropterin-6-yl)methyl diphosphate + 4-aminobenzoate = 7,8-dihydropteroate + diphosphate
- FolC, Folylpolyglutamate synthase/Dihydrofolate synthase (COG0285; EC 6.3.2.12;EC 6.3.2.17): NHAM_RS00295 (WP_011508668.1, 442 aa)
  7,8-dihydropteroate + L-glutamate + ATP = 7,8-dihydrofolate + ADP + phosphate + H(+); (6S)-5,6,7,8-tetrahydrofolyl-(gamma-L-Glu)(n) + L-glutamate + ATP = (6S)-5,6,7,8-tetrahydrofolyl-(gamma-L-Glu)(n+1) + ADP + phosphate + H(+)
- FolA, Dihydrofolate reductase (COG0262; EC 1.5.1.3): NHAM_RS10720 (WP_011510584.1, 183 aa), NHAM_RS13985 (WP_011511174.1, 178 aa)
  (6S)-5,6,7,8-tetrahydrofolate + NADP(+) = 7,8-dihydrofolate + NADPH + H(+)
Not found in this genome: FolE2 (COG1469), NIF3 (COG0327), PhoA (COG1785)
